D-alanine biosynthesis in Borreliella valaisiana VS116

Class: Amino-acid biosynthesis. Proteins placed by automatic annotation (unreviewed entries).

Sub-pathway: D-alanine from L-alanine
Step 1 of 1: alanine racemase (EC 5.1.1.1). Genes: alr (BVAVS116_0158, D6RX05)
  L-alanine = D-alanine [RHEA:20249]
